A KEGG organism pathway
Organism: Streptomyces galilaeus (Prokaryotes > Bacteria > Actinomycetota > Streptomyces)
The steps and any description are KEGG's general ones. This genome's genes are matched to them by orthology.

Reaction sequence 1:
1) D-Glyceraldehyde 3-phosphate + Pyruvate <=> 1-Deoxy-D-xylulose 5-phosphate. Pyruvate + D-Glyceraldehyde 3-phosphate <=> 1-Deoxy-D-xylulose 5-phosphate + CO2 (R05636, EC 2.2.1.7). Catalysed by 1-deoxy-D-xylulose-5-phosphate synthase: dxs (CP966_28050).
2) 1-Deoxy-D-xylulose 5-phosphate => 2-C-Methyl-D-erythritol 4-phosphate. 2-C-Methyl-D-erythritol 4-phosphate + NADP+ <=> 1-Deoxy-D-xylulose 5-phosphate + NADPH + H+ (R05688, EC 1.1.1.267). Catalysed by 1-deoxy-D-xylulose-5-phosphate reductoisomerase: CP966_26560.
3) 2-C-Methyl-D-erythritol 4-phosphate => 4-(Cytidine 5'-diphospho)-2-C-methyl-D-erythritol. 2-C-Methyl-D-erythritol 4-phosphate + CTP <=> 4-(Cytidine 5'-diphospho)-2-C-methyl-D-erythritol + Diphosphate (R05633, EC 2.7.7.60). Catalysed by 2-C-methyl-D-erythritol 4-phosphate cytidylyltransferase: CP966_16590.
4) 4-(Cytidine 5'-diphospho)-2-C-methyl-D-erythritol => 2-Phospho-4-(cytidine 5'-diphospho)-2-C-methyl-D-erythritol. 4-(Cytidine 5'-diphospho)-2-C-methyl-D-erythritol + ATP <=> 2-Phospho-4-(cytidine 5'-diphospho)-2-C-methyl-D-erythritol + ADP (R05634, EC 2.7.1.148). Catalysed by 4-diphosphocytidyl-2-C-methyl-D-erythritol kinase: CP966_15060.
5) 2-Phospho-4-(cytidine 5'-diphospho)-2-C-methyl-D-erythritol => 2-C-Methyl-D-erythritol 2,4-cyclodiphosphate. 2-Phospho-4-(cytidine 5'-diphospho)-2-C-methyl-D-erythritol <=> 2-C-Methyl-D-erythritol 2,4-cyclodiphosphate + CMP (R05637, EC 4.6.1.12). Catalysed by 2-C-methyl-D-erythritol 2,4-cyclodiphosphate synthase: CP966_16585.
6) 2-C-Methyl-D-erythritol 2,4-cyclodiphosphate => 1-Hydroxy-2-methyl-2-butenyl 4-diphosphate. 2-C-Methyl-D-erythritol 2,4-cyclodiphosphate + 2 Reduced ferredoxin <=> 1-Hydroxy-2-methyl-2-butenyl 4-diphosphate + H2O + 2 Oxidized ferredoxin (R08689, EC 1.17.7.1). Catalysed by (E)-4-hydroxy-3-methylbut-2-enyl-diphosphate synthase: CP966_26570, CP966_31140. Alternatively: 1-Hydroxy-2-methyl-2-butenyl 4-diphosphate + H2O + Oxidized flavodoxin <=> 2-C-Methyl-D-erythritol 2,4-cyclodiphosphate + Reduced flavodoxin (R10859, EC 1.17.7.3). Catalysed by (E)-4-hydroxy-3-methylbut-2-enyl-diphosphate synthase: CP966_26570, CP966_31140.
7) 1-Hydroxy-2-methyl-2-butenyl 4-diphosphate => Isopentenyl diphosphate. 1-Hydroxy-2-methyl-2-butenyl 4-diphosphate + 2 Reduced ferredoxin + 2 H+ <=> Isopentenyl diphosphate + 2 Oxidized ferredoxin + H2O (R05884, EC 1.17.7.4). Catalysed by 4-hydroxy-3-methylbut-2-en-1-yl diphosphate reductase: CP966_23625.
8) Isopentenyl diphosphate <=> Dimethylallyl diphosphate (R01123, EC 5.3.3.2). Catalysed by isopentenyl-diphosphate Delta-isomerase: CP966_31055.

Reaction sequence 2:
1) Dimethylallyl diphosphate + Isopentenyl diphosphate => Geranyl diphosphate. Dimethylallyl diphosphate + Isopentenyl diphosphate <=> Diphosphate + Geranyl diphosphate (R01658, EC 2.5.1.1). Catalysed by geranylgeranyl diphosphate synthase, type I: CP966_31120, CP966_33525, CP966_24410.
2) Geranyl diphosphate + Isopentenyl diphosphate => trans,trans-Farnesyl diphosphate. Geranyl diphosphate + Isopentenyl diphosphate <=> Diphosphate + trans,trans-Farnesyl diphosphate (R02003, EC 2.5.1.10). Catalysed by geranylgeranyl diphosphate synthase, type I: CP966_31120, CP966_33525, CP966_24410.
3) trans,trans-Farnesyl diphosphate + Isopentenyl diphosphate => Geranylgeranyl diphosphate. trans,trans-Farnesyl diphosphate + Isopentenyl diphosphate <=> Diphosphate + Geranylgeranyl diphosphate (R02061, EC 2.5.1.29). Catalysed by geranylgeranyl diphosphate synthase, type I: CP966_31120, CP966_33525, CP966_24410.

Further reactions:
- Acetyl-CoA <=> Acetoacetyl-CoA. 2 Acetyl-CoA <=> CoA + Acetoacetyl-CoA (R00238, EC 2.3.1.9). Catalysed by acetyl-CoA C-acetyltransferase: CP966_08935, CP966_30915, CP966_10525, CP966_01315, CP966_14730, CP966_25030.
- trans-Anhydromevalonate 5-phosphate => Isopentenyl phosphate. trans-Anhydromevalonate 5-phosphate <=> Isopentenyl phosphate + CO2 (R12895, EC 4.1.1.126). Catalysed by flavin prenyltransferase: CP966_21130, CP966_30940.
- Geranyl diphosphate + Isopentenyl diphosphate => 2-cis,6-trans-Farnesyl diphosphate. Geranyl diphosphate + Isopentenyl diphosphate <=> 2-cis,6-trans-Farnesyl diphosphate + Diphosphate (R08528, EC 2.5.1.68). Catalysed by short-chain Z-isoprenyl diphosphate synthase: CP966_23505.
- 1-Hydroxy-2-methyl-2-butenyl 4-diphosphate => Dimethylallyl diphosphate. Dimethylallyl diphosphate + 2 Oxidized ferredoxin + H2O <=> 1-Hydroxy-2-methyl-2-butenyl 4-diphosphate + 2 Reduced ferredoxin + 2 H+ (R08210, EC 1.17.7.4). Catalysed by 4-hydroxy-3-methylbut-2-en-1-yl diphosphate reductase: CP966_23625.
- trans,trans-Farnesyl diphosphate => di-trans,poly-cis-Undecaprenyl diphosphate. trans,trans-Farnesyl diphosphate + 8 Isopentenyl diphosphate <=> di-trans,poly-cis-Undecaprenyl diphosphate + 8 Diphosphate (R06447, EC 2.5.1.31). Catalysed by undecaprenyl diphosphate synthase: uppS (CP966_00010), CP966_11540.

The pathway described above: Terpenoid backbone biosynthesis - Streptomyces galilaeus
KEGG pathway sgal00900
Class: Metabolism > Metabolism of terpenoids and polyketides

Modules complete in this genome:
- C10-C20 isoprenoid biosynthesis, bacteria (M00364)
- C10-C20 isoprenoid biosynthesis, archaea (M00365)
- C5 isoprenoid biosynthesis, non-mevalonate pathway (M00096)
